MapMan bin: RNA processing > RNA homeostasis > Exosome complex > associated co-factor activities > RNA degradation surveillance factor (SOP1)
Species: Cucumis sativus
Database: MapMan bin assignment (MapMan store resource 536)
Identifier: 16.4.2.2.4
Parent bin: RNA processing > RNA homeostasis > Exosome complex > associated co-factor activities

Genes assigned to this bin (1):
- csav3_7g022160
